Organism: Folsomia candida. Proteins placed by automatic annotation (unreviewed entries).

Member: carnitine O-palmitoyltransferase (EC 2.3.1.21). Genes: Fcan01_12482 (A0A226E569)
  (R)-carnitine + hexadecanoyl-CoA = O-hexadecanoyl-(R)-carnitine + CoA [RHEA:12661]
Member: enoyl-CoA hydratase (EC 4.2.1.17); 3-hydroxyacyl-CoA dehydrogenase (EC 1.1.1.35); long-chain-3-hydroxyacyl-CoA dehydrogenase (EC 1.1.1.211). Genes: Fcan01_02931 (A0A226EWY7)
  a (3S)-3-hydroxyacyl-CoA = a (2E)-enoyl-CoA + H2O [RHEA:16105]
  a (3S)-3-hydroxyacyl-CoA + NAD(+) = a 3-oxoacyl-CoA + NADH + H(+) [RHEA:22432]
  a 4-saturated-(3S)-3-hydroxyacyl-CoA = a (3E)-enoyl-CoA + H2O [RHEA:20724]
  (3S)-hydroxyhexadecanoyl-CoA + NAD(+) = 3-oxohexadecanoyl-CoA + NADH + H(+) [RHEA:31159]
  (3S)-hydroxydecanoyl-CoA + NAD(+) = 3-oxodecanoyl-CoA + NADH + H(+) [RHEA:31187]
  (3S)-hydroxyhexadecanoyl-CoA = (2E)-hexadecenoyl-CoA + H2O [RHEA:31163]
  (3S)-hydroxyoctanoyl-CoA + NAD(+) = 3-oxooctanoyl-CoA + NADH + H(+) [RHEA:31195]
  (3S)-3-hydroxydodecanoyl-CoA + NAD(+) = 3-oxododecanoyl-CoA + NADH + H(+) [RHEA:31179]
  (3S)-hydroxytetradecanoyl-CoA + NAD(+) = 3-oxotetradecanoyl-CoA + NADH + H(+) [RHEA:31167]
  (3S)-hydroxyoctanoyl-CoA = (2E)-octenoyl-CoA + H2O [RHEA:31199]
  (3S)-3-hydroxydodecanoyl-CoA = (2E)-dodecenoyl-CoA + H2O [RHEA:31075]
  a long-chain (3S)-3-hydroxy fatty acyl-CoA + NAD(+) = a long-chain 3-oxo-fatty acyl-CoA + NADH + H(+) [RHEA:52656]
  1'-[1,2-di-(9Z,12Z-octadecadienoyl)-sn-glycero-3-phospho]-3'-[1-(9Z,12Z-octadecadienoyl)-sn-glycero-3-phospho]-glycerol + hexadecanoyl-CoA = 1'-[1,2-di-(9Z,12Z-octadecadienoyl)-sn-glycero-3-phospho]-3'-[1-(9Z,12Z-octadecadienoyl)-2-hexadecanoyl-sn-glycero-3-phospho]-glycerol + CoA [RHEA:43680]
  1'-[1,2-di-(9Z,12Z-octadecadienoyl)-sn-glycero-3-phospho]-3'-[1-(9Z,12Z-octadecadienoyl)-sn-glycero-3-phospho]-glycerol + (9Z)-octadecenoyl-CoA = 1'-[1,2-di-(9Z,12Z-octadecadienoyl)-sn-glycero-3-phospho]-3'-[1-(9Z,12Z-octadecadienoyl)-2-(9Z-octadecenoyl)-sn-glycero-3-phospho]-glycerol + CoA [RHEA:43676]
  1'-[1,2-di-(9Z,12Z-octadecadienoyl)-sn-glycero-3-phospho]-3'-[1-(9Z,12Z-octadecadienoyl)-sn-glycero-3-phospho]-glycerol + (9Z,12Z)-octadecadienoyl-CoA = 1',3'-bis-[1,2-di-(9Z,12Z-octadecadienoyl)-sn-glycero-3-phospho]-glycerol + CoA [RHEA:43672]
Other members. Genes: Fcan01_06314 (A0A226ERQ4)

Pathway: fatty acid beta-oxidation (lipid metabolism) in Folsomia candida.
